1,4-dihydroxy-2-naphthoate biosynthesis in Mixta gaviniae

Class: Quinol/quinone metabolism. Proteins placed by automatic annotation (unreviewed entries).

Sub-pathway: 1,4-dihydroxy-2-naphthoate from chorismate
Step 2 of 7: 2-succinyl-5-enolpyruvyl-6-hydroxy-3-cyclohexene-1-carboxylic-acid synthase (EC 2.2.1.9). Genes: menD (C2E15_14370, A0A2L0IHX2)
  isochorismate + 2-oxoglutarate + H(+) = 5-enolpyruvoyl-6-hydroxy-2-succinyl-cyclohex-3-ene-1-carboxylate + CO2 [RHEA:25593]
Step 3 of 7: 2-succinyl-6-hydroxy-2,4-cyclohexadiene-1-carboxylate synthase (EC 4.2.99.20). Genes: menH (C2E15_14365, A0A2L0IHZ0)
  5-enolpyruvoyl-6-hydroxy-2-succinyl-cyclohex-3-ene-1-carboxylate = (1R,6R)-6-hydroxy-2-succinyl-cyclohexa-2,4-diene-1-carboxylate + pyruvate [RHEA:25597]
Step 4 of 7: o-succinylbenzoate synthase (EC 4.2.1.113). Genes: menC (C2E15_14355, A0A2L0II93)
  (1R,6R)-6-hydroxy-2-succinyl-cyclohexa-2,4-diene-1-carboxylate = 2-succinylbenzoate + H2O [RHEA:10196]
Step 6 of 7: 1,4-dihydroxy-2-naphthoyl-CoA synthase (EC 4.1.3.36). Genes: menB (C2E15_14360, A0A1X1CTY5)
  2-succinylbenzoyl-CoA + H(+) = 1,4-dihydroxy-2-naphthoyl-CoA + H2O [RHEA:26562]
